ecModel_batch_improved (Yeast-Species-GEMs, ec_Saccharomyces_eubayanus_GEM): Valine, leucine and isoleucine degradation
Organism: Saccharomyces eubayanus
87 reactions and 18 genes.

1. acetyl-CoA C-acyltransferase (palmitoyl-CoA), EC 2.3.1.16
   3-oxooctadecanoyl-CoA + coenzyme A -> acetyl-CoA + palmitoyl-CoA  (peroxisome)
   Genes: A0A0L8RH01_SACEU

2. acetyl-CoA C-acyltransferase (tetracosanoyl-CoA), EC 2.3.1.16
   3-oxohexacosanoyl-CoA + coenzyme A -> acetyl-CoA + tetracosanoyl-CoA  (peroxisome)
   Genes: A0A0L8RH01_SACEU

3. acetyl-CoA C-acyltransferase (myristoyl-CoA), EC 2.3.1.16
   3-oxopalmitoyl-CoA + coenzyme A -> acetyl-CoA + myristoyl-CoA  (peroxisome)
   Genes: A0A0L8RH01_SACEU

4. acetyl-CoA C-acyltransferase (lauroyl-CoA), EC 2.3.1.16
   3-oxotetradecanoyl-CoA + coenzyme A -> acetyl-CoA + lauroyl-CoA  (peroxisome)
   Genes: A0A0L8RH01_SACEU

5. acetyl-CoA C-acyltransferase (octanoyl-CoA), EC 2.3.1.16
   3-oxodecanoyl-CoA + coenzyme A -> acetyl-CoA + octanoyl-CoA  (peroxisome)
   Genes: A0A0L8RH01_SACEU

6. acetyl-CoA C-acyltransferase (decanoyl-CoA), EC 2.3.1.16
   3-oxolauroyl-CoA + coenzyme A -> acetyl-CoA + decanoyl-CoA  (peroxisome)
   Genes: A0A0L8RH01_SACEU

7. aldehyde dehydrogenase (acetaldehyde, NADP), EC 1.2.1.4
   acetaldehyde + H2O + NADP(+) -> acetate + 2 H+ + NADPH  (cytoplasm)
   Genes: A0A0L8R9Z8_SACEU or A0A0L8RBL6_SACEU or A0A0L8RKK9_SACEU

8. aldehyde dehydrogenase (acetylaldehyde, NAD), EC 1.2.1.5
   acetaldehyde + H2O + NAD -> acetate + 2 H+ + NADH  (mitochondrion)
   Genes: A0A0L8R9Z8_SACEU or A0A0L8RBL6_SACEU or A0A0L8RKK9_SACEU

9. aldehyde dehydrogenase (acetylaldehyde, NADP), EC 1.2.1.5
   acetaldehyde + H2O + NADP(+) -> acetate + 2 H+ + NADPH  (mitochondrion)
   Genes: A0A0L8R9Z8_SACEU or A0A0L8RBL6_SACEU or A0A0L8RKK9_SACEU

10. aldehyde dehydrogenase (indole-3-acetaldehyde, NAD), EC 1.2.1.5
   H2O + indol-3-ylacetaldehyde + NAD -> 2 H+ + indole-3-acetate + NADH  (mitochondrion)
   Genes: A0A0L8R9Z8_SACEU or A0A0L8RBL6_SACEU or A0A0L8RKK9_SACEU

11. aldehyde dehydrogenase (indole-3-acetaldehyde, NADP), EC 1.2.1.4
   H2O + indol-3-ylacetaldehyde + NADP(+) -> 2 H+ + indole-3-acetate + NADPH  (cytoplasm)
   Genes: A0A0L8R9Z8_SACEU or A0A0L8RBL6_SACEU or A0A0L8RKK9_SACEU

12. aldehyde dehydrogenase (indole-3-acetaldehyde, NADP), EC 1.2.1.5
   H2O + indol-3-ylacetaldehyde + NADP(+) -> 2 H+ + indole-3-acetate + NADPH  (mitochondrion)
   Genes: A0A0L8R9Z8_SACEU or A0A0L8RBL6_SACEU or A0A0L8RKK9_SACEU

13. Aminobutyraldehyde dehydrogenase, EC 1.2.1.5
   4-aminobutanal + H2O + NAD -> gamma-aminobutyrate + 2 H+ + NADH  (mitochondrion)
   Genes: A0A0L8R9Z8_SACEU or A0A0L8RBL6_SACEU or A0A0L8RKK9_SACEU

14. acetyl-CoA C-acyltransferase (acetyl-CoA), EC 2.3.1.16
   coenzyme A + acetoacetyl-CoA -> 2 acetyl-CoA  (peroxisome)
   Genes: A0A0L8RH01_SACEU

15. acetyl-CoA C-acyltransferase (butanoyl-CoA), EC 2.3.1.16
   coenzyme A + 3-oxohexanoyl-CoA -> acetyl-CoA + butanoyl-CoA  (peroxisome)
   Genes: A0A0L8RH01_SACEU

16. acetyl-CoA C-acyltransferase (hexanoyl-CoA), EC 2.3.1.16
   coenzyme A + 3-oxooctanoyl-CoA -> acetyl-CoA + hexanoyl-CoA  (peroxisome)
   Genes: A0A0L8RH01_SACEU

17. acetyl-CoA C-acyltransferase (stearoyl-CoA), EC 2.3.1.16
   coenzyme A + 3-oxoicosanoyl-CoA -> acetyl-CoA + stearoyl-CoA  (peroxisome)
   Genes: A0A0L8RH01_SACEU

18. acetyl-CoA C-acyltransferase (icosanoyl-CoA), EC 2.3.1.16
   coenzyme A + 3-oxodocosanoyl-CoA -> acetyl-CoA + icosanoyl-CoA  (peroxisome)
   Genes: A0A0L8RH01_SACEU

19. acetyl-CoA C-acyltransferase (docosanoyl-CoA), EC 2.3.1.16
   coenzyme A + 3-oxotetracosanoyl-CoA -> acetyl-CoA + docosanoyl-CoA  (peroxisome)
   Genes: A0A0L8RH01_SACEU

20. acetyl-CoA C-acyltransferase (cis-tetradec-7-enoyl-CoA), EC 2.3.1.16
   coenzyme A + 3-oxo-cis-hexadec-9-enoyl-CoA -> acetyl-CoA + cis-tetradec-7-enoyl-CoA  (peroxisome)
   Genes: A0A0L8RH01_SACEU

21. acetyl-CoA C-acyltransferase (cis-dodec-5-enoyl-CoA), EC 2.3.1.16
   coenzyme A + 3-oxo-cis-tetradec-7-enoyl-CoA -> acetyl-CoA + cis-dodec-5-enoyl-CoA  (peroxisome)
   Genes: A0A0L8RH01_SACEU

22. acetyl-CoA C-acyltransferase (cis-dec-3-enoyl-CoA), EC 2.3.1.16
   coenzyme A + 3-oxo-cis-dodec-5-enoyl-CoA -> acetyl-CoA + cis-dec-3-enoyl-CoA  (peroxisome)
   Genes: A0A0L8RH01_SACEU

23. acetyl-CoA C-acyltransferase (cis-hexadec-7-enoyl-CoA), EC 2.3.1.16
   coenzyme A + 3-oxo-cis-octadec-9-enoyl-CoA -> acetyl-CoA + cis-hexadec-7-enoyl-CoA  (peroxisome)
   Genes: A0A0L8RH01_SACEU

24. acetyl-CoA C-acyltransferase (cis-tetradec-5-enoyl-CoA), EC 2.3.1.16
   coenzyme A + 3-oxo-cis-hexadec-7-enoyl-CoA -> acetyl-CoA + cis-tetradec-5-enoyl-CoA  (peroxisome)
   Genes: A0A0L8RH01_SACEU

25. acetyl-CoA C-acyltransferase (cis-dodec-3-enoyl-CoA), EC 2.3.1.16
   coenzyme A + 3-oxo-cis-tetradec-5-enoyl-CoA -> acetyl-CoA + cis-dodec-3-enoyl-CoA  (peroxisome)
   Genes: A0A0L8RH01_SACEU

26. 2-oxo-4-methyl-3-carboxypentanoate decarboxylation (arm)
   (2S)-2-isopropyl-3-oxosuccinate + H+ -> pmet_r_0029  (cytoplasm)
   Genes: A0A0L8RIJ8_SACEU or A0A0L8RHA7_SACEU

27. 2-oxo-4-methyl-3-carboxypentanoate decarboxylation (No1)
   2.2474e-07 prot_A0A0L8RIJ8 + pmet_r_0029 -> 4-methyl-2-oxopentanoate + carbon dioxide  (cytoplasm)
   Genes: A0A0L8RIJ8_SACEU

28. leucine transaminase (reversible) (arm)
   4-methyl-2-oxopentanoate + L-glutamate -> pmet_r_0699_REV  (cytoplasm)
   Genes: A0A0L8RIJ8_SACEU or A0A0L8RHA7_SACEU

29. leucine transaminase (reversible) (No1)
   2.584e-07 prot_A0A0L8RIJ8 + pmet_r_0699_REV -> 2-oxoglutarate + L-leucine  (cytoplasm)
   Genes: A0A0L8RIJ8_SACEU

30. 4-aminobutyrate transaminase, EC 2.6.1.19
   2-oxoglutarate + gamma-aminobutyrate -> L-glutamate + succinic semialdehyde  (cytoplasm)
   Genes: A0A0L8RK27_SACEU

31. isoleucine transaminase (reversible) (arm)
   (S)-3-methyl-2-oxopentanoate + L-glutamate -> pmet_r_0663_REV  (cytoplasm)
   Genes: A0A0L8RIJ8_SACEU or A0A0L8RHA7_SACEU

32. isoleucine transaminase (reversible) (No1)
   2.584e-07 prot_A0A0L8RIJ8 + pmet_r_0663_REV -> 2-oxoglutarate + L-isoleucine  (cytoplasm)
   Genes: A0A0L8RIJ8_SACEU

33. isoleucine transaminase (arm)
   2-oxoglutarate + L-isoleucine -> pmet_r_0663  (cytoplasm)
   Genes: A0A0L8RIJ8_SACEU or A0A0L8RHA7_SACEU

34. isoleucine transaminase (No1)
   2.584e-07 prot_A0A0L8RIJ8 + pmet_r_0663 -> (S)-3-methyl-2-oxopentanoate + L-glutamate  (cytoplasm)
   Genes: A0A0L8RIJ8_SACEU

35. valine transaminase (reversible) (arm)
   3-methyl-2-oxobutanoate + L-glutamate -> pmet_r_1087_REV  (cytoplasm)
   Genes: A0A0L8RIJ8_SACEU or A0A0L8RHA7_SACEU

36. valine transaminase (reversible) (No1)
   2.584e-07 prot_A0A0L8RIJ8 + pmet_r_1087_REV -> 2-oxoglutarate + L-valine  (cytoplasm)
   Genes: A0A0L8RIJ8_SACEU

37. leucine transaminase (arm)
   2-oxoglutarate + L-leucine -> pmet_r_0699  (cytoplasm)
   Genes: A0A0L8RIJ8_SACEU or A0A0L8RHA7_SACEU

38. leucine transaminase (No1)
   3.0933e-07 prot_A0A0L8RIJ8 + pmet_r_0699 -> 4-methyl-2-oxopentanoate + L-glutamate  (cytoplasm)
   Genes: A0A0L8RIJ8_SACEU

39. leucine transaminase (No2)
   3.0933e-07 prot_A0A0L8RHA7 + pmet_r_0699 -> 4-methyl-2-oxopentanoate + L-glutamate  (cytoplasm)
   Genes: A0A0L8RHA7_SACEU

40. valine transaminase (arm)
   2-oxoglutarate + L-valine -> pmet_r_1087  (cytoplasm)
   Genes: A0A0L8RIJ8_SACEU or A0A0L8RHA7_SACEU

41. valine transaminase (No1)
   2.2474e-07 prot_A0A0L8RIJ8 + pmet_r_1087 -> 3-methyl-2-oxobutanoate + L-glutamate  (cytoplasm)
   Genes: A0A0L8RIJ8_SACEU

42. valine transaminase (No2)
   2.2474e-07 prot_A0A0L8RHA7 + pmet_r_1087 -> 3-methyl-2-oxobutanoate + L-glutamate  (cytoplasm)
   Genes: A0A0L8RHA7_SACEU

43. valine transaminase (reversible) (No2)
   2.584e-07 prot_A0A0L8RHA7 + pmet_r_1087_REV -> 2-oxoglutarate + L-valine  (cytoplasm)
   Genes: A0A0L8RHA7_SACEU

44. isoleucine transaminase (No2)
   2.584e-07 prot_A0A0L8RHA7 + pmet_r_0663 -> (S)-3-methyl-2-oxopentanoate + L-glutamate  (cytoplasm)
   Genes: A0A0L8RHA7_SACEU

45. isoleucine transaminase (reversible) (No2)
   2.584e-07 prot_A0A0L8RHA7 + pmet_r_0663_REV -> 2-oxoglutarate + L-isoleucine  (cytoplasm)
   Genes: A0A0L8RHA7_SACEU

46. leucine transaminase (reversible) (No2)
   2.584e-07 prot_A0A0L8RHA7 + pmet_r_0699_REV -> 2-oxoglutarate + L-leucine  (cytoplasm)
   Genes: A0A0L8RHA7_SACEU

47. 2-oxo-4-methyl-3-carboxypentanoate decarboxylation (No2)
   2.2474e-07 prot_A0A0L8RHA7 + pmet_r_0029 -> 4-methyl-2-oxopentanoate + carbon dioxide  (cytoplasm)
   Genes: A0A0L8RHA7_SACEU

48. 2-oxo-4-methyl-3-carboxypentanoate decarboxylation (arm)
   (2S)-2-isopropyl-3-oxosuccinate + H+ -> pmet_r_0030  (mitochondrion)
   Genes: A0A0L8RIJ8_SACEU or A0A0L8RHA7_SACEU

49. 2-oxo-4-methyl-3-carboxypentanoate decarboxylation (No1)
   2.2474e-07 prot_A0A0L8RIJ8 [cytoplasm] + pmet_r_0030 [mitochondrion] -> 4-methyl-2-oxopentanoate [mitochondrion] + carbon dioxide [mitochondrion]
   Genes: A0A0L8RIJ8_SACEU

50. leucine transaminase (reversible) (arm)
   4-methyl-2-oxopentanoate + L-glutamate -> pmet_r_0700_REV  (mitochondrion)
   Genes: A0A0L8RIJ8_SACEU or A0A0L8RHA7_SACEU

51. leucine transaminase (reversible) (No1)
   2.584e-07 prot_A0A0L8RIJ8 [cytoplasm] + pmet_r_0700_REV [mitochondrion] -> 2-oxoglutarate [mitochondrion] + L-leucine [mitochondrion]
   Genes: A0A0L8RIJ8_SACEU

52. isoleucine transaminase (arm)
   2-oxoglutarate + L-isoleucine -> pmet_r_0664  (mitochondrion)
   Genes: A0A0L8RIJ8_SACEU or A0A0L8RHA7_SACEU

53. isoleucine transaminase (No1)
   2.584e-07 prot_A0A0L8RIJ8 [cytoplasm] + pmet_r_0664 [mitochondrion] -> (S)-3-methyl-2-oxopentanoate [mitochondrion] + L-glutamate [mitochondrion]
   Genes: A0A0L8RIJ8_SACEU

54. isoleucine transaminase (reversible) (arm)
   (S)-3-methyl-2-oxopentanoate + L-glutamate -> pmet_r_0664_REV  (mitochondrion)
   Genes: A0A0L8RIJ8_SACEU or A0A0L8RHA7_SACEU

55. isoleucine transaminase (reversible) (No1)
   2.584e-07 prot_A0A0L8RIJ8 [cytoplasm] + pmet_r_0664_REV [mitochondrion] -> 2-oxoglutarate [mitochondrion] + L-isoleucine [mitochondrion]
   Genes: A0A0L8RIJ8_SACEU

56. leucine transaminase (arm)
   2-oxoglutarate + L-leucine -> pmet_r_0700  (mitochondrion)
   Genes: A0A0L8RIJ8_SACEU or A0A0L8RHA7_SACEU

57. leucine transaminase (No1)
   3.0933e-07 prot_A0A0L8RIJ8 [cytoplasm] + pmet_r_0700 [mitochondrion] -> 4-methyl-2-oxopentanoate [mitochondrion] + L-glutamate [mitochondrion]
   Genes: A0A0L8RIJ8_SACEU

58. valine transaminase, mitochondiral (reversible) (arm)
   3-methyl-2-oxobutanoate + L-glutamate -> pmet_r_1088_REV  (mitochondrion)
   Genes: A0A0L8RIJ8_SACEU or A0A0L8RHA7_SACEU

59. valine transaminase, mitochondiral (reversible) (No1)
   2.584e-07 prot_A0A0L8RIJ8 [cytoplasm] + pmet_r_1088_REV [mitochondrion] -> 2-oxoglutarate [mitochondrion] + L-valine [mitochondrion]
   Genes: A0A0L8RIJ8_SACEU

60. oxoglutarate dehydrogenase (lipoamide) (No1)
   2-oxoglutarate [mitochondrion] + H+ [mitochondrion] + lipoamide [mitochondrion] + 4.2801e-07 prot_A0A0L8RKX5 [cytoplasm] + 4.2801e-07 prot_A0A0L8RH29 [cytoplasm] + 4.2801e-07 prot_A0A0L8RN57 [cytoplasm] -> carbon dioxide [mitochondrion] + S(8)-succinyldihydrolipoamide [mitochondrion]
   Genes: A0A0L8RN57_SACEU and A0A0L8RKX5_SACEU and A0A0L8RH29_SACEU

61. oxoglutarate dehydrogenase (dihydrolipoamide S-succinyltransferase) (No1)
   coenzyme A [mitochondrion] + S(8)-succinyldihydrolipoamide [mitochondrion] + 3.0899e-07 prot_A0A0L8RKX5 [cytoplasm] + 3.0899e-07 prot_A0A0L8RH29 [cytoplasm] + 3.0899e-07 prot_A0A0L8RN57 [cytoplasm] -> dihydrolipoamide [mitochondrion] + succinyl-CoA [mitochondrion]
   Genes: A0A0L8RN57_SACEU and A0A0L8RKX5_SACEU and A0A0L8RH29_SACEU

62. glycine-cleavage complex (lipoamide) (arm)
   dihydrolipoamide + NAD -> pmet_r_0505  (mitochondrion)
   Genes: (A0A0L8RPE1_SACEU and A0A0L8RNY4_SACEU and A0A0L8RKX5_SACEU and A0A0L8RDK2_SACEU) or (A0A0L8RN57_SACEU and A0A0L8RKX5_SACEU and A0A0L8RH29_SACEU)

63. glycine-cleavage complex (lipoamide) (No1)
   3.0899e-07 prot_A0A0L8RDK2 [cytoplasm] + 3.0899e-07 prot_A0A0L8RKX5 [cytoplasm] + 3.0899e-07 prot_A0A0L8RNY4 [cytoplasm] + 3.0899e-07 prot_A0A0L8RPE1 [cytoplasm] + pmet_r_0505 [mitochondrion] -> H+ [mitochondrion] + lipoamide [mitochondrion] + NADH [mitochondrion]
   Genes: A0A0L8RPE1_SACEU and A0A0L8RNY4_SACEU and A0A0L8RKX5_SACEU and A0A0L8RDK2_SACEU

64. glycine-cleavage complex (lipoamide) (No1)
   H+ [mitochondrion] + L-glycine [mitochondrion] + lipoamide [mitochondrion] + 4.2801e-07 prot_A0A0L8RDK2 [cytoplasm] + 4.2801e-07 prot_A0A0L8RKX5 [cytoplasm] + 4.2801e-07 prot_A0A0L8RNY4 [cytoplasm] + 4.2801e-07 prot_A0A0L8RPE1 [cytoplasm] -> carbon dioxide [mitochondrion] + S(8)-aminomethyldihydrolipoamide [mitochondrion]
   Genes: A0A0L8RPE1_SACEU and A0A0L8RNY4_SACEU and A0A0L8RKX5_SACEU and A0A0L8RDK2_SACEU

65. glycine-cleavage system (lipoamide) (No1)
   S(8)-aminomethyldihydrolipoamide [mitochondrion] + THF [mitochondrion] + 3.0899e-07 prot_A0A0L8RDK2 [cytoplasm] + 3.0899e-07 prot_A0A0L8RKX5 [cytoplasm] + 3.0899e-07 prot_A0A0L8RNY4 [cytoplasm] + 3.0899e-07 prot_A0A0L8RPE1 [cytoplasm] -> 5,10-methylenetetrahydrofolate [mitochondrion] + ammonium [mitochondrion] + dihydrolipoamide [mitochondrion]
   Genes: A0A0L8RPE1_SACEU and A0A0L8RNY4_SACEU and A0A0L8RKX5_SACEU and A0A0L8RDK2_SACEU

66. glycine-cleavage complex (lipoamide) (No2)
   3.0899e-07 prot_A0A0L8RKX5 [cytoplasm] + pmet_r_0505 [mitochondrion] + 3.0899e-07 prot_A0A0L8RH29 [cytoplasm] + 3.0899e-07 prot_A0A0L8RN57 [cytoplasm] -> H+ [mitochondrion] + lipoamide [mitochondrion] + NADH [mitochondrion]
   Genes: A0A0L8RN57_SACEU and A0A0L8RKX5_SACEU and A0A0L8RH29_SACEU

67. valine transaminase, mitochondiral (arm)
   2-oxoglutarate + L-valine -> pmet_r_1088  (mitochondrion)
   Genes: A0A0L8RIJ8_SACEU or A0A0L8RHA7_SACEU

68. valine transaminase, mitochondiral (No1)
   2.2474e-07 prot_A0A0L8RIJ8 [cytoplasm] + pmet_r_1088 [mitochondrion] -> 3-methyl-2-oxobutanoate [mitochondrion] + L-glutamate [mitochondrion]
   Genes: A0A0L8RIJ8_SACEU

69. valine transaminase, mitochondiral (No2)
   2.2474e-07 prot_A0A0L8RHA7 [cytoplasm] + pmet_r_1088 [mitochondrion] -> 3-methyl-2-oxobutanoate [mitochondrion] + L-glutamate [mitochondrion]
   Genes: A0A0L8RHA7_SACEU

70. valine transaminase, mitochondiral (reversible) (No2)
   2.584e-07 prot_A0A0L8RHA7 [cytoplasm] + pmet_r_1088_REV [mitochondrion] -> 2-oxoglutarate [mitochondrion] + L-valine [mitochondrion]
   Genes: A0A0L8RHA7_SACEU

71. leucine transaminase (No2)
   3.0933e-07 prot_A0A0L8RHA7 [cytoplasm] + pmet_r_0700 [mitochondrion] -> 4-methyl-2-oxopentanoate [mitochondrion] + L-glutamate [mitochondrion]
   Genes: A0A0L8RHA7_SACEU

72. isoleucine transaminase (reversible) (No2)
   2.584e-07 prot_A0A0L8RHA7 [cytoplasm] + pmet_r_0664_REV [mitochondrion] -> 2-oxoglutarate [mitochondrion] + L-isoleucine [mitochondrion]
   Genes: A0A0L8RHA7_SACEU

73. isoleucine transaminase (No2)
   2.584e-07 prot_A0A0L8RHA7 [cytoplasm] + pmet_r_0664 [mitochondrion] -> (S)-3-methyl-2-oxopentanoate [mitochondrion] + L-glutamate [mitochondrion]
   Genes: A0A0L8RHA7_SACEU

74. leucine transaminase (reversible) (No2)
   2.584e-07 prot_A0A0L8RHA7 [cytoplasm] + pmet_r_0700_REV [mitochondrion] -> 2-oxoglutarate [mitochondrion] + L-leucine [mitochondrion]
   Genes: A0A0L8RHA7_SACEU

75. 2-oxo-4-methyl-3-carboxypentanoate decarboxylation (No2)
   2.2474e-07 prot_A0A0L8RHA7 [cytoplasm] + pmet_r_0030 [mitochondrion] -> 4-methyl-2-oxopentanoate [mitochondrion] + carbon dioxide [mitochondrion]
   Genes: A0A0L8RHA7_SACEU

76. glycine cleavage system (No1)
   L-glycine [mitochondrion] + NAD [mitochondrion] + THF [mitochondrion] + 3.0899e-07 prot_A0A0L8RDK2 [cytoplasm] + 3.0899e-07 prot_A0A0L8RKX5 [cytoplasm] + 3.0899e-07 prot_A0A0L8RNY4 [cytoplasm] + 3.0899e-07 prot_A0A0L8RPE1 [cytoplasm] -> 5,10-methylenetetrahydrofolate [mitochondrion] + ammonium [mitochondrion] + carbon dioxide [mitochondrion] + NADH [mitochondrion]
   Genes: A0A0L8RPE1_SACEU and A0A0L8RNY4_SACEU and A0A0L8RKX5_SACEU and A0A0L8RDK2_SACEU

77. pyruvate dehydrogenase (No1)
   coenzyme A [mitochondrion] + NAD [mitochondrion] + pyruvate [mitochondrion] + 3.9739e-06 prot_A0A0L8RKX5 [cytoplasm] + 3.9739e-06 prot_A0A0L8RD00 [cytoplasm] + 3.9739e-06 prot_A0A0L8RMJ2 [cytoplasm] + 3.9739e-06 prot_A0A0L8RNA7 [cytoplasm] -> acetyl-CoA [mitochondrion] + carbon dioxide [mitochondrion] + NADH [mitochondrion]
   Genes: A0A0L8RMJ2_SACEU and A0A0L8RNA7_SACEU and A0A0L8RKX5_SACEU and A0A0L8RD00_SACEU

78. acetyl-CoA C-acetyltransferase, EC 2.3.1.9
   2 acetyl-CoA -> acetoacetyl-CoA + coenzyme A  (mitochondrion)
   Genes: A0A0L8RA19_SACEU

79. acetyl-CoA C-acetyltransferase (reversible), EC 2.3.1.9
   acetoacetyl-CoA + coenzyme A -> 2 acetyl-CoA  (mitochondrion)
   Genes: A0A0L8RA19_SACEU

80. hydroxymethylglutaryl CoA synthase (No1)
   acetoacetyl-CoA [mitochondrion] + acetyl-CoA [mitochondrion] + H2O [mitochondrion] + 0.0041646 prot_A0A0L8RCR8 [cytoplasm] -> 3-hydroxy-3-methylglutaryl-CoA [mitochondrion] + coenzyme A [mitochondrion] + H+ [mitochondrion]
   Genes: A0A0L8RCR8_SACEU

81. tetrahydrofolate aminomethyltransferase (No1)
   5,10-methenyl-THF [mitochondrion] + H2O [mitochondrion] + 3.0899e-07 prot_A0A0L8RDK2 [cytoplasm] + 3.0899e-07 prot_A0A0L8RKX5 [cytoplasm] + 3.0899e-07 prot_A0A0L8RNY4 [cytoplasm] + 3.0899e-07 prot_A0A0L8RPE1 [cytoplasm] -> 5-formyltetrahydrofolic acid [mitochondrion] + H+ [mitochondrion]
   Genes: A0A0L8RPE1_SACEU and A0A0L8RNY4_SACEU and A0A0L8RKX5_SACEU and A0A0L8RDK2_SACEU

82. acetyl-CoA C-acetyltransferase, EC 2.3.1.9
   2 acetyl-CoA -> acetoacetyl-CoA + coenzyme A  (cytoplasm)
   Genes: A0A0L8RA19_SACEU

83. acetyl-CoA C-acetyltransferase (reversible), EC 2.3.1.9
   acetoacetyl-CoA + coenzyme A -> 2 acetyl-CoA  (cytoplasm)
   Genes: A0A0L8RA19_SACEU

84. hydroxymethylglutaryl CoA synthase (No1)
   acetoacetyl-CoA + acetyl-CoA + H2O + 0.0041646 prot_A0A0L8RCR8 -> 3-hydroxy-3-methylglutaryl-CoA + coenzyme A + H+  (cytoplasm)
   Genes: A0A0L8RCR8_SACEU

85. glycine-cleavage complex (lipoylprotein) (No1)
   H+ [mitochondrion] + L-glycine [mitochondrion] + lipoylprotein [mitochondrion] + 3.0899e-07 prot_A0A0L8RDK2 [cytoplasm] + 3.0899e-07 prot_A0A0L8RKX5 [cytoplasm] + 3.0899e-07 prot_A0A0L8RNY4 [cytoplasm] + 3.0899e-07 prot_A0A0L8RPE1 [cytoplasm] -> carbon dioxide [mitochondrion] + S(8)-aminomethyldihydrolipoylprotein [mitochondrion]
   Genes: A0A0L8RPE1_SACEU and A0A0L8RNY4_SACEU and A0A0L8RKX5_SACEU and A0A0L8RDK2_SACEU

86. glycine-cleavage complex (lipoylprotein) (No1)
   S(8)-aminomethyldihydrolipoylprotein [mitochondrion] + THF [mitochondrion] + 3.0899e-07 prot_A0A0L8RDK2 [cytoplasm] + 3.0899e-07 prot_A0A0L8RKX5 [cytoplasm] + 3.0899e-07 prot_A0A0L8RNY4 [cytoplasm] + 3.0899e-07 prot_A0A0L8RPE1 [cytoplasm] -> 5,10-methylenetetrahydrofolate [mitochondrion] + ammonium [mitochondrion] + dihydrolipoylprotein [mitochondrion]
   Genes: A0A0L8RPE1_SACEU and A0A0L8RNY4_SACEU and A0A0L8RKX5_SACEU and A0A0L8RDK2_SACEU

87. glycine-cleavage complex (lipoylprotein) (No1)
   dihydrolipoylprotein [mitochondrion] + NAD [mitochondrion] + 3.0899e-07 prot_A0A0L8RDK2 [cytoplasm] + 3.0899e-07 prot_A0A0L8RKX5 [cytoplasm] + 3.0899e-07 prot_A0A0L8RNY4 [cytoplasm] + 3.0899e-07 prot_A0A0L8RPE1 [cytoplasm] -> H+ [mitochondrion] + lipoylprotein [mitochondrion] + NADH [mitochondrion]
   Genes: A0A0L8RPE1_SACEU and A0A0L8RNY4_SACEU and A0A0L8RKX5_SACEU and A0A0L8RDK2_SACEU

Genes: A0A0L8RK27_SACEU, A0A0L8RH01_SACEU, A0A0L8RA19_SACEU, A0A0L8R9Z8_SACEU, A0A0L8RBL6_SACEU, A0A0L8RKK9_SACEU, A0A0L8RIJ8_SACEU, A0A0L8RHA7_SACEU, A0A0L8RPE1_SACEU, A0A0L8RNY4_SACEU, A0A0L8RKX5_SACEU, A0A0L8RDK2_SACEU, A0A0L8RN57_SACEU, A0A0L8RH29_SACEU, A0A0L8RCR8_SACEU, A0A0L8RMJ2_SACEU, A0A0L8RNA7_SACEU, A0A0L8RD00_SACEU